Solute transport > carrier-mediated transport > DMT superfamily > NST-TPT group > nucleotide sugar transporter (URGT/UXT)
Sequoiadendron giganteum, MapMan bin assignment (PLAZA 5.0)

Identifier: 24.2.1.1.3
Parent bin: Solute transport > carrier-mediated transport > DMT superfamily > NST-TPT group

Genes assigned to this bin (5):
SEGI_03777, SEGI_09802, SEGI_15458, SEGI_20325, SEGI_36229
